Slc35b1
Organism: Rattus norvegicus (translated from human by orthology)
Identifier: A0A0H2UHC9

Regulation collected from pathway and interaction resources:
1. Foxp3 regulates transcription of Slc35b1 [HTRIdb; PMID 20554955]